# Glyoxylate and dicarboxylate metabolism - Streptomyces alboflavus
KEGG pathway salf00630
Organism: Streptomyces alboflavus (Prokaryotes > Bacteria > Actinomycetota > Streptomyces)
Projected from a reference pathway through KEGG orthologs, so not all of it need apply to this organism.
Class: Metabolism > Carbohydrate metabolism

[Glyoxylate cycle (module M00012, complete in this genome)]
1) Acetyl-CoA + Oxaloacetate <=> Citrate. Citrate + CoA <=> Acetyl-CoA + H2O + Oxaloacetate (R00351, EC 2.3.3.1, 2.3.3.5). Catalysed by citrate synthase: SMD44_03036, SMD44_03750, SMD44_06466, SMD44_06467; 2-methylcitrate synthase: SMD44_00214.
2) Citrate <=> cis-Aconitate. Citrate <=> cis-Aconitate + H2O (R01325, EC 4.2.1.3). Catalysed by aconitate hydratase A / 2-methylisocitrate dehydratase: SMD44_06601.
3) cis-Aconitate <=> Isocitrate. Isocitrate <=> cis-Aconitate + H2O (R01900, EC 4.2.1.3). Catalysed by aconitate hydratase A / 2-methylisocitrate dehydratase: SMD44_06601.
4) Isocitrate => Glyoxylate. Isocitrate <=> Succinate + Glyoxylate (R00479, EC 4.1.3.1). Catalysed by isocitrate/methylisocitrate lyase: SMD44_00220.
5) Acetyl-CoA + Glyoxylate <=> (S)-Malate. (S)-Malate + CoA <=> Acetyl-CoA + H2O + Glyoxylate (R00472, EC 2.3.3.9). Catalysed by malate synthase: SMD44_06874, SMD44_07992.
6) (S)-Malate <=> Oxaloacetate. (S)-Malate + NAD+ <=> Oxaloacetate + NADH + H+ (R00342, EC 1.1.1.37). Catalysed by malate dehydrogenase: mdh (SMD44_05349).

[Propanoyl-CoA metabolism, propanoyl-CoA => succinyl-CoA (module M00741, complete in this genome)]
1) Propanoyl-CoA => (S)-Methylmalonyl-CoA. ATP + Propanoyl-CoA + HCO3- <=> ADP + Orthophosphate + (S)-Methylmalonyl-CoA (R01859, EC 6.4.1.3). Catalysed by acetyl-CoA/propionyl-CoA/long-chain acyl-CoA carboxylase, biotin carboxylase, biotin carboxyl carrier protein: SMD44_04411, bccA (SMD44_05521); propionyl-CoA/long-chain acyl-CoA carboxylase carboxyl transferase subunit: SMD44_05527; acyl-CoA carboxylase epsilon subunit: SMD44_05526.
2) (S)-Methylmalonyl-CoA => (R)-Methylmalonyl-CoA. (R)-Methylmalonyl-CoA <=> (S)-Methylmalonyl-CoA (R02765, EC 5.1.99.1). Catalysed by methylmalonyl-CoA/ethylmalonyl-CoA epimerase: SMD44_05944.
3) (R)-Methylmalonyl-CoA <=> Succinyl-CoA (R00833, EC 5.4.99.2). Catalysed by methylmalonyl-CoA mutase: SMD44_01265, SMD44_01266.

[Photorespiration (module M00532, partly present)]
1) D-Ribulose 1,5-bisphosphate => 2-Phosphoglycolate + 3-Phospho-D-glycerate. Reaction R03140. No gene is listed for this step.
2) 2-Phosphoglycolate => Glycolate. 2-Phosphoglycolate + H2O <=> Glycolate + Orthophosphate (R01334, EC 3.1.3.18). Catalysed by phosphoglycolate phosphatase: SMD44_00886, SMD44_03822.
3) Glycolate + Oxygen <=> Glyoxylate + Hydrogen peroxide (R00475, EC 1.1.3.15). Catalysed by glycolate dehydrogenase FAD-linked subunit: glcD (SMD44_03234).
4) Hydrogen peroxide => Oxygen. 2 Hydrogen peroxide <=> Oxygen + 2 H2O (R00009, EC 1.11.1.6). Catalysed by catalase: katE (SMD44_05627), katE (SMD44_05782), katE (SMD44_06837).
5) From the product of step 3: Glyoxylate + L-Glutamate => 2-Oxoglutarate + Glycine. Glycine + 2-Oxoglutarate <=> Glyoxylate + L-Glutamate (R00372, EC 2.6.1.44, 2.6.1.-). Catalysed by alanine-glyoxylate transaminase / serine-glyoxylate transaminase / serine-pyruvate transaminase: SMD44_01087; 2-aminoadipate transaminase: SMD44_04949, SMD44_08471.
Alternative to step 5: Glyoxylate => Glycine. L-Alanine + Glyoxylate <=> Pyruvate + Glycine (R00369, EC 2.6.1.44, 2.6.1.-). Catalysed by alanine-glyoxylate transaminase / serine-glyoxylate transaminase / serine-pyruvate transaminase: SMD44_01087; 2-aminoadipate transaminase: SMD44_04949, SMD44_08471.
6) Glycine => L-Serine. 5,10-Methylenetetrahydrofolate + Glycine + H2O <=> Tetrahydrofolate + L-Serine (R00945, EC 2.1.2.1). Catalysed by glycine hydroxymethyltransferase: glyA (SMD44_05409), glyA (SMD44_05909), glyA (SMD44_06070).
7) L-Serine + Glyoxylate <=> Hydroxypyruvate + Glycine (R00588, EC 2.6.1.45). Catalysed by alanine-glyoxylate transaminase / serine-glyoxylate transaminase / serine-pyruvate transaminase: SMD44_01087.
8) Hydroxypyruvate => D-Glycerate. Reaction R01388 or R01392. No gene is listed for this step.
9) D-Glycerate => 3-Phospho-D-glycerate. Reaction R01514. No gene is listed for this step.
10) From the product of step 7: Glycine => Ammonia. Glycine + Tetrahydrofolate + NAD+ <=> 5,10-Methylenetetrahydrofolate + Ammonia + CO2 + NADH + H+ (R01221, EC 1.4.1.27). Catalysed by glycine cleavage system P protein (glycine dehydrogenase): SMD44_01388; dihydrolipoyl dehydrogenase: SMD44_01160, SMD44_02387; glycine cleavage system T protein (aminomethyltransferase): gcvT (SMD44_06072); glycine cleavage system H protein: gcvH (SMD44_06071).

[Further reactions]
Acetyl-CoA => Acetoacetyl-CoA. 2 Acetyl-CoA <=> CoA + Acetoacetyl-CoA (R00238, EC 2.3.1.9). Catalysed by acetyl-CoA C-acetyltransferase: SMD44_00711, SMD44_03432, SMD44_05945, SMD44_07273.
(2S)-Ethylmalonyl-CoA <=> (2R)-Ethylmalonyl-CoA (R09979, EC 5.1.99.1). Catalysed by methylmalonyl-CoA/ethylmalonyl-CoA epimerase: SMD44_05944.
(2R)-Ethylmalonyl-CoA <=> (2S)-Methylsuccinyl-CoA (R09292, EC 5.4.99.63). Catalysed by ethylmalonyl-CoA mutase: ecm (SMD44_07017).
Glyoxylate => 2-Hydroxy-3-oxopropanoate. 2 Glyoxylate <=> 2-Hydroxy-3-oxopropanoate + CO2 (R00013, EC 4.1.1.47). Catalysed by tartronate-semialdehyde synthase: gcl (SMD44_06832).
Formate <=> CO2. Formate + NAD+ <=> H+ + CO2 + NADH (R00519, EC 1.17.1.9). Catalysed by formate dehydrogenase subunit gamma: fdoI (SMD44_01760).
2-Oxoglutarate + Glyoxylate => 2-Hydroxy-3-oxoadipate. 2-Hydroxy-3-oxoadipate + CO2 <=> 2-Oxoglutarate + Glyoxylate (R00474, EC 2.2.1.5). Catalysed by multifunctional 2-oxoglutarate metabolism enzyme: SMD44_05857.
Glycolate => Glyoxylate. Glycolate + Acceptor <=> Glyoxylate + Reduced acceptor (R00476, EC 1.1.99.14). Catalysed by glycolate dehydrogenase FAD-linked subunit: glcD.
L-Glutamate => L-Glutamine. ATP + L-Glutamate + Ammonia <=> ADP + Orthophosphate + L-Glutamine (R00253, EC 6.3.1.2). Catalysed by glutamine synthetase: glnA (SMD44_01666), glnA (SMD44_02407), glnA (SMD44_02434), glnA (SMD44_02455).
Hydroxypyruvate <=> 2-Hydroxy-3-oxopropanoate (R01394, EC 5.3.1.22). Catalysed by hydroxypyruvate isomerase: SMD44_00489, SMD44_06839.
D-Glycerate <=> 2-Hydroxy-3-oxopropanoate. D-Glycerate + NAD+ <=> 2-Hydroxy-3-oxopropanoate + NADH + H+ (R01745, EC 1.1.1.60). Catalysed by 2-hydroxy-3-oxopropionate reductase: SMD44_06838.
D-Glycerate <=> 2-Hydroxy-3-oxopropanoate. D-Glycerate + NADP+ <=> 2-Hydroxy-3-oxopropanoate + NADPH + H+ (R01747, EC 1.1.1.60). Catalysed by 2-hydroxy-3-oxopropionate reductase: SMD44_06838.
D-Glycerate => 2-Phospho-D-glycerate. D-Glycerate + ATP <=> 2-Phospho-D-glycerate + ADP (R08572, EC 2.7.1.165). Catalysed by glycerate 2-kinase: glxK (SMD44_02353), glxK (SMD44_07011).
Acetate => Acetyl-CoA. ATP + Acetate + CoA <=> AMP + Diphosphate + Acetyl-CoA (R00235, EC 6.2.1.1). Catalysed by acetyl-CoA synthetase: SMD44_04761, SMD44_06829.
4-Hydroxy-2-oxoglutarate <=> Pyruvate + Glyoxylate (R00470, EC 4.1.3.42). Catalysed by 2-dehydro-3-deoxyphosphogluconate aldolase / (4S)-4-hydroxy-2-oxoglutarate aldolase: eda (SMD44_02525), eda (SMD44_02610).
N-Formylderivatives => Formate. 10-Formyltetrahydrofolate + H2O <=> Formate + Tetrahydrofolate (R00944, EC 3.5.1.10). Catalysed by formyltetrahydrofolate deformylase: purU (SMD44_03726).
meso-Tartaric acid <=> 2-Hydroxy-3-oxosuccinate. meso-Tartaric acid + NAD+ <=> 2-Hydroxy-3-oxosuccinate + NADH + H+ (R02545, EC 1.1.1.93). Catalysed by tartrate dehydrogenase/decarboxylase / D-malate dehydrogenase: ttuC (SMD44_08208).
(R,R)-Tartaric acid <=> 2-Hydroxy-3-oxosuccinate. (R,R)-Tartaric acid + NAD+ <=> 2-Hydroxy-3-oxosuccinate + NADH + H+ (R06180, EC 1.1.1.93). Catalysed by tartrate dehydrogenase/decarboxylase / D-malate dehydrogenase: ttuC.

[Modules complete in this genome]
Glyoxylate cycle (M00012)
Propanoyl-CoA metabolism, propanoyl-CoA => succinyl-CoA (M00741)
Glycine cleavage system (M00621)
